L-serine biosynthesis in Runella slithyformis DSM 19594

Class: Amino-acid biosynthesis. Proteins placed by automatic annotation (unreviewed entries).

Sub-pathway: L-serine from 3-phospho-D-glycerate
Step 1 of 3: phosphoglycerate dehydrogenase (EC 1.1.1.95); 2-oxoglutarate reductase (EC 1.1.1.399). Genes: Runsl_0073 (A0A7U3ZG02)
  (2R)-3-phosphoglycerate + NAD(+) = 3-phosphooxypyruvate + NADH + H(+) [RHEA:12641]
  (R)-2-hydroxyglutarate + NAD(+) = 2-oxoglutarate + NADH + H(+) [RHEA:49612]
Step 2 of 3: phosphoserine transaminase (EC 2.6.1.52). Genes: Runsl_2116 (A0A7U3ZJV1), Runsl_5622 (A0A7U3ZRA0)
  O-phospho-L-serine + 2-oxoglutarate = 3-phosphooxypyruvate + L-glutamate [RHEA:14329]
  4-(phosphooxy)-L-threonine + 2-oxoglutarate = (R)-3-hydroxy-2-oxo-4-phosphooxybutanoate + L-glutamate [RHEA:16573]
